Target: Mysm1
Organism: Rattus norvegicus (translated from human by orthology)
Identifier: D4A7T9

Regulation collected from pathway and interaction resources:
1. A6J4J4 acts on Mysm1 [SPIKE; PMID 17525332]